One subsystem of EMBL GEMs Rhodococcus triatomae DSM 44892, a genome-scale metabolic model of Rhodococcus triatomae DSM 44892: 11 reactions and 13 genes.
The model file names no subsystems; reactions are grouped by the subsystem or pathway that their identifiers have in BiGG, VMH, KEGG or MetaCyc, so a group may be only a fragment of its pathway.

reaction | equation | compartment | EC | gene rule | PMID
Allantoate amidinohydrolase  reversible | Allantoate + H2O ⇌ (-)-Ureidoglycolate + Urea | cytosol | 3.5.3.4 | WP_072736292.1 | -
Phosphoribosylpyrophosphate synthetase | ATP + Alpha-D-Ribose 5-phosphate ⇌ AMP + H+ + 5-Phospho-alpha-D-ribose 1-diphosphate | cytosol | 2.7.6.1 | WP_072737973.1 | -
ATP phosphoribosyltransferase | ATP + 5-Phospho-alpha-D-ribose 1-diphosphate → Diphosphate + 1-(5-Phosphoribosyl)-ATP | cytosol | 2.4.2.17 | WP_072739072.1 | -
Phosphoribosyl-ATP pyrophosphatase | H2O + 1-(5-Phosphoribosyl)-ATP → H+ + Diphosphate + 1-(5-Phosphoribosyl)-AMP | cytosol | 3.6.1.31 | WP_072739071.1 | -
Phosphoribosyl-AMP cyclohydrolase | H2O + 1-(5-Phosphoribosyl)-AMP → 1-(5-Phosphoribosyl)-5-[(5-phosphoribosylamino)methylideneamino]imidazole-4-carboxamide | cytosol | 3.5.4.19 | WP_072737786.1 | -
1-(5-phosphoribosyl)-5-[(5-phosphoribosylamino)methylideneamino)imidazole-4-carboxamide isomerase | 1-(5-Phosphoribosyl)-5-[(5-phosphoribosylamino)methylideneamino]imidazole-4-carboxamide ⇌ 5-[(5-phospho-1-deoxyribulos-1-ylamino)methylideneamino]-1-(5-phosphoribosyl)imidazole-4-carboxamide | cytosol | 5.3.1.16 | WP_072737865.1 | -
Imidazole-glycerol-3-phosphate synthase | L-Glutamine + 5-[(5-phospho-1-deoxyribulos-1-ylamino)methylideneamino]-1-(5-phosphoribosyl)imidazole-4-carboxamide → 5-Amino-1-(5-Phospho-D-ribosyl)imidazole-4-carboxamide + D-erythro-1-(Imidazol-4-yl)glycerol 3-phosphate + L-Glutamate + H+ | cytosol | 4.1.3.- | WP_072737785.1 | -
Imidazoleglycerol-phosphate dehydratase | D-erythro-1-(Imidazol-4-yl)glycerol 3-phosphate → H2O + 3-(Imidazol-4-yl)-2-oxopropyl phosphate | cytosol | 4.2.1.19 | WP_072737781.1 | -
Histidinol-phosphate transaminase | L-Glutamate + 3-(Imidazol-4-yl)-2-oxopropyl phosphate → 2-Oxoglutarate + L-Histidinol phosphate | cytosol | 2.6.1.9 | WP_072737413.1 or WP_072737780.1 or WP_083342906.1 | -
Histidinol-phosphatase | H2O + L-Histidinol phosphate → L-Histidinol + Phosphate | cytosol | 3.1.3.15 | WP_072736452.1 | -
Histidinol dehydrogenase | H2O + L-Histidinol + 2 Nicotinamide adenine dinucleotide → 3 H+ + L-Histidine + 2 Nicotinamide adenine dinucleotide - reduced | cytosol | 1.1.1.23 | WP_072737779.1 | -

Subsystem: Histidine metabolism